MapMan bin: Vesicle trafficking > post-Golgi trafficking > target membrane fusion > membrane fusion complexes > R-type SNARE longin components > YKT6-group component
Species: Utricularia gibba
Database: MapMan bin assignment (PLAZA 5.0)
Identifier: 22.3.5.1.5.2
Parent bin: Vesicle trafficking > post-Golgi trafficking > target membrane fusion > membrane fusion complexes > R-type SNARE longin components

Genes assigned to this bin (3):
- unitig_52.g17568
- unitig_62.g23483
- unitig_899.g15450
